Organism: Sphingomonas baiyangensis. Proteins placed by automatic annotation (unreviewed entries).

Sub-pathway: CoA from (R)-pantothenate
Step 1 of 5: pantothenate kinase (EC 2.7.1.33). Genes: coaX (FBR43_08680, A0A4U1L1V0)
  (R)-pantothenate + ATP = (R)-4'-phosphopantothenate + ADP + H(+) [RHEA:16373]
Step 3 of 5: phosphopantothenoylcysteine decarboxylase (EC 4.1.1.36); phosphopantothenate--cysteine ligase (CTP) (EC 6.3.2.5). Genes: coaBC (FBR43_09945, A0A4U1L4B4)
  N-[(R)-4-phosphopantothenoyl]-L-cysteine + H(+) = (R)-4'-phosphopantetheine + CO2 [RHEA:16793]
  (R)-4'-phosphopantothenate + L-cysteine + CTP = N-[(R)-4-phosphopantothenoyl]-L-cysteine + CMP + diphosphate + H(+) [RHEA:19397]
Step 4 of 5: pantetheine-phosphate adenylyltransferase (EC 2.7.7.3). Genes: coaD (FBR43_01340, A0A4U1L9L2)
  (R)-4'-phosphopantetheine + ATP + H(+) = 3'-dephospho-CoA + diphosphate [RHEA:19801]
Step 5 of 5: dephospho-CoA kinase (EC 2.7.1.24). Genes: coaE (FBR43_15110, A0A4U1L4S2)
  3'-dephospho-CoA + ATP = ADP + CoA + H(+) [RHEA:18245]

Pathway: coenzyme A biosynthesis (cofactor biosynthesis) in Sphingomonas baiyangensis.
